A KEGG organism pathway
Organism: Aspergillus nidulans (Eukaryotes > Fungi > Ascomycetes > Eurotiomycetes)
The steps and any description are KEGG's general ones. This genome's genes are matched to them by orthology.

Reactions
* L-Methionine => S-Adenosyl-L-methionine. Orthophosphate + Diphosphate + S-Adenosyl-L-methionine <=> ATP + L-Methionine + H2O (R00177, EC 2.5.1.6). Catalysed by S-adenosylmethionine synthetase: ANIA_01222.
* cis-beta-D-Glucosyl-2-hydroxycinnamate => cis-2-Hydroxycinnamate. cis-beta-D-Glucosyl-2-hydroxycinnamate + H2O <=> cis-2-Hydroxycinnamate + D-Glucose (R04998, EC 3.2.1.21). Catalysed by beta-glucosidase: ANIA_10124, ANIA_10375; beta-glucosidase: ANIA_07396, ANIA_07865, ANIA_07915, ANIA_04102, ANIA_10482, ANIA_00712, ANIA_01804, ANIA_02217, ANIA_02227, ANIA_02612, ANIA_02828, ANIA_03903, ANIA_03949, ANIA_05976, ANIA_06652.
* 3-Dehydroshikimate => 3,5-Dehydroshikimate. 3-Dehydroshikimate + NADP+ <=> 3,5-Dehydroshikimate + NADPH + H+ (R12885, EC 1.1.1.25). Catalysed by pentafunctional AROM polypeptide: ANIA_00708.

Compounds on the reference map, across all species
S-Adenosyl-L-methionine; Acetyl-CoA; Oxaloacetate; L-Aspartate; L-Methionine; Phosphoenolpyruvate; L-Tryptophan; L-Phenylalanine; L-Tyrosine; Malonyl-CoA; Anthranilate; Agmatine; p-Coumaroyl-CoA; Chorismate; Prephenate; Caffeoyl-CoA; Geranylgeranyl diphosphate; Feruloyl-CoA; trans-Cinnamate; trans,trans-Farnesyl diphosphate; Indole; Shikimate; Coniferyl alcohol; Squalene; Bergaptol; Xanthotoxol; (S)-2,3-Epoxysqualene; 1-O-Galloyl-beta-D-glucose; 3-(2-Hydroxyphenyl)propanoate; Gallate; Scopolin; Bergapten; Scopoletin; trans-2-Hydroxycinnamate; Xanthotoxin; Isopimpinellin; Dihydrocoumarin; 3-Dehydroshikimate; 5-Hydroxyxanthotoxin; Indoleglycerol phosphate; p-Coumaroylagmatine; Pentagalloylglucose; DIMBOA-glucoside; trans-beta-D-Glucosyl-2-hydroxycinnamate; Nicotianamine; (+)-Pinoresinol; cis-2-Hydroxycinnamate; cis-beta-D-Glucosyl-2-hydroxycinnamate; Coumarin; Zeaxanthin; Dronabinol; Cannabidiol; Gramine; Hordatine A; Hordatine B; Crocetin; Crocin; beta-Amyrin; Echinocystic acid; Ginsenoside Rg1; Quillaic acid; Angelicin; Esculetin; Fraxetin; Marmesin; Psoralen; Scoparone; Umbelliferone; Deoxypodophyllotoxin; Dihydroanhydropodorhizol; Lariciresinol; Matairesinol; Cannabidiolic acid; Podophyllotoxin; 3-Hydroxyindolin-2-one; Indolin-2-one; 2'-Deoxymugineic acid; 3''-Deamino-3''-oxonicotianamine; Mugineic acid; 3-Epihydroxymugineic acid; 3-Epihydroxy-2'-deoxymugineic acid; HBOA; DIBOA; DIBOA-glucoside; Picrocrocin; Safranal; Oleanolic acid; trans-Crocetin (beta-D-glucosyl) (beta-D-gentibiosyl) ester; TRIBOA-glucoside; Isoscopoletin; Osthenol; Demethylsuberosin; Secoisolariciresinol; Feruloylagmatine; (+)-Columbianetin; Crocetin dialdehyde; (3S)-3-Hydroxycyclocitral; Dammarenediol-II; beta-D-Glucosyl crocetin; Bis(beta-D-glucosyl) crocetin; beta-D-Gentiobiosyl crocetin; Cannabigerolate; 3,5,7-Trioxododecanoyl-CoA; 2,4-Dihydroxy-6-pentylbenzoate; (-)-Lariciresinol; (-)-Pinoresinol; (+)-Secoisolariciresinol; Ginsenoside Rb1; Protopanaxadiol; Protopanaxatriol; Ginsenoside Rd; Ginsenoside Rg3; Ginsenoside F2; Ginsenoside F1; beta-Citraurin; Bursehernin; (-)-5'-Demethylyatein; Pluviatolide; 6-Hydroxyferuloyl-CoA; 3-(Aminomethyl)indole; (1H-Indol-3-yl)-N-methylmethanamine; Delta9-Tetrahydrocannabinolate; Sideretin; 2,4-Dihydroxycinnamoyl-CoA; Ginsenoside C-K; (20S)-Ginsenoside Rh2; Ginsenoside Rh1; Bergamottin; Epoxybergamottin; 6',7'-Dihydroxybergamottin; 3,5-Dehydroshikimate; 5,8-Dihydroxypsoralen; 8-Hydroxybergapten; 6,7,8-Trihydroxycoumarin; Quillaic acid 3-O-beta-D-glucuronide; Quillaic acid 3-O-beta-D-galactosyl-1,2-beta-D-glucuronide; Quillaic acid 3-O-beta-D-xylosyl-1,3-(beta-D-galactosyl-1,2)-beta-D-glucuronide; Quillaic acid 3-O-alpha-L-rhamnosyl-1,3-(beta-D-galactosyl-1,2)-beta-D-glucuronide; Quillaic acid 3-O-beta-D-xylosyl-1,3-(beta-D-galactosyl-1,2)-beta-D-glucuronide-28-O-beta-D-fucoside; Quillaic acid 3-O-alpha-L-rhamnosyl-1,3-(beta-D-galactosyl-1,2)-beta-D-glucuronide-28-O-beta-D-fucoside; Quillaic acid 3-O-beta-D-xylosyl-1,3-(beta-D-galactosyl-1,2)-beta-D-glucuronide-28-O-alpha-L-rhamnosyl-1,2-beta-D-fucoside; Quillaic acid 3-O-alpha-L-rhamnosyl-1,3-(beta-D-galactosyl-1,2)-beta-D-glucuronide-28-O-alpha-L-rhamnosyl-1,2-beta-D-fucoside; Quillaic acid 3-O-beta-D-xylosyl-1,3-(beta-D-galactosyl-1,2)-beta-D-glucuronide-28-O-beta-D-xylosyl-1,4-alpha-L-rhamnosyl-1,2-beta-D-fucoside; Quillaic acid 3-O-alpha-L-rhamnosyl-1,3-(beta-D-galactosyl-1,2)-beta-D-glucuronide-28-O-beta-D-xylosyl-1,4-alpha-L-rhamnosyl-1,2-beta-D-fucoside; Quillaic acid 3-O-beta-D-xylosyl-1,3-(beta-D-galactosyl-1,2)-beta-D-glucuronide-28-O-beta-D-xylosyl-1,3-beta-D-xylosyl-1,4-alpha-L-rhamnosyl-1,2-beta-D-fucoside; Quillaic acid 3-O-alpha-L-rhamnosyl-1,3-(beta-D-galactosyl-1,2)-beta-D-glucuronide-28-O-beta-D-xylosyl-1,3-beta-D-xylosyl-1,4-alpha-L-rhamnosyl-1,2-beta-D-fucoside; Quillaic acid 3-O-beta-D-xylosyl-1,3-(beta-D-galactosyl-1,2)-beta-D-glucuronide-28-O-beta-D-apiosyl-1,3-beta-D-xylosyl-1,4-alpha-L-rhamnosyl-1,2-beta-D-fucoside; Quillaic acid 3-O-alpha-L-rhamnosyl-1,3-(beta-D-galactosyl-1,2)-beta-D-glucuronide-28-O-beta-D-apiosyl-1,3-beta-D-xylosyl-1,4-alpha-L-rhamnosyl-1,2-beta-D-fucoside; Quillaic acid 3-O-beta-D-xylosyl-1,3-(beta-D-galactosyl-1,2)-beta-D-glucuronide 28-O-beta-D-apiosyl-1,3-beta-D-xylosyl-1,4-(beta-D-glucosyl-1,3)-alpha-L-rhamnosyl-1,2-(alpha-L-rhamnosyl-1,3)-4-O-acetyl-beta-D-fucoside

Name of this pathway: Biosynthesis of various plant secondary metabolites - Aspergillus nidulans
KEGG pathway ani00999
Class: Metabolism > Biosynthesis of other secondary metabolites

Related pathways
* Glycolysis / Gluconeogenesis; Citrate cycle (TCA cycle); Cysteine and methionine metabolism; Phenylalanine, tyrosine and tryptophan biosynthesis; Terpenoid backbone biosynthesis
